L-isoleucine biosynthesis in Proteus vulgaris

Class: Amino-acid biosynthesis. Proteins placed by automatic annotation (unreviewed entries).

Sub-pathway: 2-oxobutanoate from L-threonine
Step 1 of 1: threonine ammonia-lyase (EC 4.3.1.19). Genes: ilvA (GTH24_00915, A0A6G6SFN2)
  L-threonine = 2-oxobutanoate + NH4(+) [RHEA:22108]

Sub-pathway: L-isoleucine from 2-oxobutanoate
Step 1 of 4: acetolactate synthase (EC 2.2.1.6). Genes: ilvN (GTH24_01890, A0A094T739), GTH24_00895 (A0A6G6SDA2), ilvB (GTH24_01885, A0A6G6SFU3)
  2 pyruvate + H(+) = (2S)-2-acetolactate + CO2 [RHEA:25249]
Step 2 of 4: ketol-acid reductoisomerase (NADP(+)) (EC 1.1.1.86); ketol-acid reductoisomerase [NAD(P)(+)] (EC 1.1.1.383). Genes: ilvC (GTH24_00925, A0A6G6SCW3)
  (2R)-2,3-dihydroxy-3-methylbutanoate + NADP(+) = (2S)-2-acetolactate + NADPH + H(+) [RHEA:22068]
  (2R,3R)-2,3-dihydroxy-3-methylpentanoate + NADP(+) = (S)-2-ethyl-2-hydroxy-3-oxobutanoate + NADPH + H(+) [RHEA:13493]
Step 3 of 4: dihydroxy-acid dehydratase (EC 4.2.1.9). Genes: ilvD (GTH24_00910, A0A6G6SDE7)
  (2R)-2,3-dihydroxy-3-methylbutanoate = 3-methyl-2-oxobutanoate + H2O [RHEA:24809]
  (2R,3R)-2,3-dihydroxy-3-methylpentanoate = (S)-3-methyl-2-oxopentanoate + H2O [RHEA:27694]
Step 4 of 4: branched-chain-amino-acid transaminase (EC 2.6.1.42). Genes: ilvE (GTH24_00905, A0A6G6SCV7)
  L-isoleucine + 2-oxoglutarate = (S)-3-methyl-2-oxopentanoate + L-glutamate [RHEA:24801]
  L-leucine + 2-oxoglutarate = 4-methyl-2-oxopentanoate + L-glutamate [RHEA:18321]
  L-valine + 2-oxoglutarate = 3-methyl-2-oxobutanoate + L-glutamate [RHEA:24813]
